Fatty acid beta-oxidation in Pseudoduganella violacea

Class: Lipid metabolism. Proteins placed by automatic annotation (unreviewed entries).

Member: 3-hydroxyacyl-CoA dehydrogenase (EC 1.1.1.35). Genes: FHS03_003343 (A0A7W5BBW5), FHS03_003020 (A0A7W5FUQ2)
  a (3S)-3-hydroxyacyl-CoA + NAD(+) = a 3-oxoacyl-CoA + NADH + H(+) [RHEA:22432]
